L-kynurenine degradation in Marinactinospora thermotolerans DSM 45154

Class: Amino-acid degradation. Proteins placed by automatic annotation (unreviewed entries).

Sub-pathway: L-alanine and anthranilate from L-kynurenine
Step 1 of 1: kynureninase (EC 3.7.1.3). Genes: kynU (SAMN02745673_00910, A0A1T4M246)
  L-kynurenine + H2O = anthranilate + L-alanine + H(+) [RHEA:16813]
  3-hydroxy-L-kynurenine + H2O = 3-hydroxyanthranilate + L-alanine + H(+) [RHEA:25143]
